One subsystem of 16bestgem Chordaria linearis, a genome-scale metabolic model of Chordaria linearis: 3 reactions and 16 genes.

1. D-Fructose 1-phosphate D-glyceraldehyde-3-phosphate-lyase
   β-D-fructofuranose 1-phosphate ⇌ glycerone phosphate + D-glyceraldehyde  (cytosol)
   Genes: (C_linearis_contig19_4463_1) or (C_linearis_contig51_12003_1) or (C_linearis_contig13_2305_1) or (C_linearis_contig14_2883_1) or (C_linearis_contig23_5938_1) or (C_linearis_contig24_6160_1) or (C_linearis_contig20_5055_1) or (C_linearis_contig42_10508_1) or (C_linearis_contig59_12941_1) or (C_linearis_contig42_10508_1 and C_linearis_contig24_6160_1) or (C_linearis_contig40_10126_1) or (C_linearis_contig89_16410_1)

2. D-Glyceraldehyde-3-phosphate ketol-isomerase
   D-glyceraldehyde 3-phosphate ⇌ glycerone phosphate  (cytosol)
   Genes: (C_linearis_contig67_14014_1) or (C_linearis_contig106_990_1) or (C_linearis_contig66_13932_1) or (C_linearis_contig21_5452_1)

3. ATP:D-glyceraldehyde 3-phosphotransferase
   D-glyceraldehyde + ATP → H+ + D-glyceraldehyde 3-phosphate + ADP  (cytosol)
   Genes: C_linearis_contig39_9694_1

Genes: C_linearis_contig19_4463_1, C_linearis_contig51_12003_1, C_linearis_contig13_2305_1, C_linearis_contig14_2883_1, C_linearis_contig23_5938_1, C_linearis_contig24_6160_1, C_linearis_contig20_5055_1, C_linearis_contig42_10508_1, C_linearis_contig59_12941_1, C_linearis_contig40_10126_1, C_linearis_contig89_16410_1, C_linearis_contig39_9694_1, C_linearis_contig67_14014_1, C_linearis_contig106_990_1, C_linearis_contig66_13932_1, C_linearis_contig21_5452_1

Subsystem: sucrose degradation V (sucrose alpha-glucosidase)